One subsystem of EMBL GEMs Sporolactobacillus vineae DSM 21990 SL153, a genome-scale metabolic model of Sporolactobacillus vineae DSM 21990 SL153: 74 reactions and 67 genes.
The model file names no subsystems; reactions are grouped by the subsystem or pathway that their identifiers have in BiGG, VMH, KEGG or MetaCyc, so a group may be only a fragment of its pathway.

reaction | equation | compartment | EC | gene rule | PMID
Acyl-carrier protein synthase | Apoprotein + CoA => Acyl carrier protein + H+ + Adenosine 3',5'-bisphosphate | cytosol | 2.7.8.7 | WP_010632387.1 | -
4-aminobenzoate synthase | 4-amino-4-deoxychorismate => 4-Aminobenzoate + H+ + Pyruvate | cytosol | 4.1.3.38 | WP_010630274.1 | -
1-deoxy-D-xylulose 5-phosphate synthase | Glyceraldehyde 3-phosphate + H+ + Pyruvate => CO2 + 1-deoxy-D-xylulose 5-phosphate | cytosol | 2.2.1.7 | WP_010631964.1 | -
1-deoxy-D-xylulose reductoisomerase | 1-deoxy-D-xylulose 5-phosphate + H+ + NADPH => 2-C-methyl-D-erythritol 4-phosphate + NADP+ | cytosol | 1.1.1.267 | WP_010630923.1 | -
2-C-methyl-D-erythritol 4-phosphate cytidylyltransferase | 2-C-methyl-D-erythritol 4-phosphate + CTP + H+ => 4-(cytidine 5'-diphospho)-2-C-methyl-D-erythritol + Diphosphate | cytosol | 2.7.7.60 | WP_010632241.1 | -
4-(cytidine 5'-diphospho)-2-C-methyl-D-erythritol kinase | 4-(cytidine 5'-diphospho)-2-C-methyl-D-erythritol + ATP => 2-phospho-4-(cytidine 5'-diphospho)-2-C-methyl-D-erythritol + ADP + H+ | cytosol | 2.7.1.148 | WP_010632678.1 | -
2-C-methyl-D-erythritol 2,4-cyclodiphosphate synthase | 2-phospho-4-(cytidine 5'-diphospho)-2-C-methyl-D-erythritol => 2-C-methyl-D-erythritol 2,4-cyclodiphosphate + CMP | cytosol | 4.6.1.12 | WP_010632242.1 | -
2C-methyl-D-erythritol 2,4 cyclodiphosphate dehydratase | 2-C-methyl-D-erythritol 2,4-cyclodiphosphate + NADH => 1-hydroxy-2-methyl-2-(E)-butenyl 4-diphosphate + H2O + NAD+ | cytosol | - | WP_010632196.1 | -
1-hydroxy-2-methyl-2-(E)-butenyl 4-diphosphate reductase (dmpp) | H+ + 1-hydroxy-2-methyl-2-(E)-butenyl 4-diphosphate + NADH => Dimethylallyl diphosphate + H2O + NAD+ | cytosol | 1.17.1.2 | WP_010631648.1 or WP_010632203.1 | -
Dimethylallyltranstransferase | Dimethylallyl diphosphate + Isopentenyl diphosphate => Geranyl diphosphate + Diphosphate | cytosol | 2.5.1.1 | WP_010631966.1 | -
Geranyltranstransferase | Geranyl diphosphate + Isopentenyl diphosphate => Farnesyl diphosphate + Diphosphate | cytosol | 2.5.1.10 | WP_010631966.1 | -
Octaprenyl pyrophosphate synthase | Farnesyl diphosphate + 5 Isopentenyl diphosphate => All-trans-Octaprenyl diphosphate + 5 Diphosphate | cytosol | 2.5.1.90 | - | -
1,4-dihydroxy-2-naphthoate octaprenyltransferase | 1,4-Dihydroxy-2-naphthoate + All-trans-Octaprenyl diphosphate => 2-Demethylmenaquinone 8 + CO2 + H+ + Diphosphate | cytosol | - | WP_010632123.1 | -
Undecaprenyl diphosphate synthase | Farnesyl diphosphate + 8 Isopentenyl diphosphate => 8 Diphosphate + Undecaprenyl diphosphate | cytosol | 2.5.1, 2.5.1.31, 2.5.1. | - | -
Isopentenyl-diphosphate D-isomerase | Isopentenyl diphosphate <=> Dimethylallyl diphosphate | cytosol | 5.3.3.2 | WP_010631428.1 | -
1-hydroxy-2-methyl-2-(E)-butenyl 4-diphosphate reductase (ipdp) | H+ + 1-hydroxy-2-methyl-2-(E)-butenyl 4-diphosphate + NADH => H2O + Isopentenyl diphosphate + NAD+ | cytosol | 1.17.1.2 | WP_010631648.1 or WP_010632203.1 | -
S-adenosylmethione:2-demthylmenaquinole methyltransferase (menaquinone 8) | 2-Demethylmenaquinol 8 + S-Adenosyl-L-methionine => S-Adenosyl-L-homocysteine + H+ + Menaquinol 8 | cytosol | 2.1.1.163 | WP_010631718.1 | -
Chorismate pyruvate lyase | Chorismate => 4-Hydroxybenzoate + Pyruvate | cytosol | 4.1.3.40 | WP_010631664.1 | -
3,4-Dihydroxy-2-butanone-4-phosphate synthase | D-Ribulose 5-phosphate => 3,4-dihydroxy-2-butanone 4-phosphate + Formate + H+ | cytosol | 4.1.99.12 | WP_010632524.1 | -
Riboflavin synthase | 4-(1-D-Ribitylamino)-5-aminouracil + 3,4-dihydroxy-2-butanone 4-phosphate => 6,7-Dimethyl-8-(1-D-ribityl)lumazine + 2 H2O + Phosphate | cytosol | 2.5.1.78 | WP_010632523.1 or (WP_010632523.1 and WP_010632525.1) | -
Riboflavin synthase | 2 6,7-Dimethyl-8-(1-D-ribityl)lumazine => 4-(1-D-Ribitylamino)-5-aminouracil + Riboflavin | cytosol | 2.5.1.9 | WP_010632523.1 or WP_010632525.1 or (WP_010632523.1 and WP_010632525.1) | -
Riboflavin kinase | ATP + Riboflavin => ADP + FMN + H+ | cytosol | 2.7.1.26 | WP_010630910.1 | -
FMN adenylyltransferase | ATP + FMN + H+ => FAD + Diphosphate | cytosol | 2.7.7.2 | WP_010630910.1 | -
FMN reductase | FMN + H+ + NADH => Reduced FMN + NAD+ | cytosol | 1.5.1.42 | WP_010632000.1 | -
Dihydrofolate synthase | ATP + Dihydropteroate + L-Glutamate => ADP + 7,8-Dihydrofolate + H+ + Phosphate | cytosol | 6.3.2.17 | WP_010630339.1 | -
Dihydrofolate reductase | 7,8-Dihydrofolate + H+ + NADPH <=> NADP+ + 5,6,7,8-Tetrahydrofolate | cytosol | 1.5.1.3 | WP_010631246.1 | -
Glutathione oxidoreductase | Oxidized glutathione + H+ + NADPH <=> 2 Reduced glutathione + NADP+ | cytosol | 1.8.1.7 | - | -
GTP cyclohydrolase I | GTP + H2O => 2-Amino-4-hydroxy-6-(erythro-1,2,3-trihydroxypropyl)dihydropteridine triphosphate + Formate + H+ | cytosol | 3.5.4.16 | WP_010631656.1 | -
Dihydroneopterin triphosphate pyrophosphatase | 2-Amino-4-hydroxy-6-(erythro-1,2,3-trihydroxypropyl)dihydropteridine triphosphate + H2O => Dihydroneopterin monophosphate + H+ + Diphosphate | cytosol | 3.6.1.67 | WP_010631346.1 or WP_010631637.1 or WP_010632117.1 | -
Dihydroneopterin monophosphate dephosphorylase | Dihydroneopterin monophosphate + H2O => Dihydroneopterin + Phosphate | cytosol | 3.6.1.- | WP_010631346.1 or WP_010631637.1 or WP_010632117.1 or WP_010632884.1 | -
GTP cyclohydrolase II (25drapp) | GTP + 3 H2O => 2,5-Diamino-6-(ribosylamino)-4-(3H)-pyrimidinone 5'-phosphate + Formate + 2 H+ + Diphosphate | cytosol | 3.5.4.25 | WP_010632524.1 | -
Diaminohydroxyphosphoribosylaminopryrimidine deaminase (25drapp) | 2,5-Diamino-6-(ribosylamino)-4-(3H)-pyrimidinone 5'-phosphate + H+ + H2O => 5-Amino-6-(5'-phosphoribosylamino)uracil + Ammonium | cytosol | 3.5.4.26 | - | -
5-amino-6-(5-phosphoribosylamino)uracil reductase | 5-Amino-6-(5'-phosphoribosylamino)uracil + H+ + NADPH => 5-Amino-6-(5'-phosphoribitylamino)uracil + NADP+ | cytosol | 1.1.1.193 | WP_010632526.1 | -
Pyrimidine phosphatase | 5-Amino-6-(5'-phosphoribitylamino)uracil + H2O => 4-(1-D-Ribitylamino)-5-aminouracil + Phosphate | cytosol | 3.1.3.- | - | -
GTP diphosphokinase | ATP + GTP => AMP + Guanosine 3'-diphosphate 5'-triphosphate + H+ | cytosol | 2.7.6.5 | WP_010630303.1 | -
Guanosine 3'-diphosphate 5'-triphosphate 3'-diphosphatase | Guanosine 3'-diphosphate 5'-triphosphate + H2O => GTP + Diphosphate | cytosol | 3.1.7.2 | - | -
Hydroxyethylthiazole kinase | 4-Methyl-5-(2-hydroxyethyl)-thiazole + ATP => 4-Methyl-5-(2-phosphoethyl)-thiazole + ADP + H+ | cytosol | 2.7.1.50 | WP_010631122.1 | -
Thiamine-phosphate diphosphorylase | 2-Methyl-4-amino-5-hydroxymethylpyrimidine diphosphate + 4-Methyl-5-(2-phosphoethyl)-thiazole + H+ => Diphosphate + Thiamin monophosphate | cytosol | 2.5.1.3 | WP_010631121.1 or WP_010631123.1 | -
Thiamine-phosphate kinase | ATP + Thiamin monophosphate => ADP + Thiamine diphosphate | cytosol | 2.7.4.16 | WP_010630448.1 | -
Acidphosphatase | 2 H2O + Thiamine diphosphate => H+ + 2 Phosphate + Thiamin | cytosol | 3.1.3.2 | - | -
Hydroxymethylpyrimidine kinase (ATP) | 4-Amino-5-hydroxymethyl-2-methylpyrimidine + ATP => 4-Amino-2-methyl-5-phosphomethylpyrimidine + ADP + H+ | cytosol | 2.7.1.49 | WP_010630710.1 or WP_010631123.1 | -
Phosphomethylpyrimidine kinase | 4-Amino-2-methyl-5-phosphomethylpyrimidine + ATP => 2-Methyl-4-amino-5-hydroxymethylpyrimidine diphosphate + ADP | cytosol | 2.7.4.7 | WP_010630710.1 or WP_010631123.1 | -
2-Methyl-4-amino-5-hydroxymethylpyrimidine diphosphatase | 2-Methyl-4-amino-5-hydroxymethylpyrimidine diphosphate + H2O => 4-Amino-2-methyl-5-phosphomethylpyrimidine + H+ + Phosphate | cytosol | - | WP_010632003.1 | -
Isochorismate synthase | Chorismate <=> Isochorismate | cytosol | 5.4.4.2 | WP_018962170.1 | -
3-methyl-2-oxobutanoate hydroxymethyltransferase | 3-Methyl-2-oxobutanoate + H2O + 5,10-Methylenetetrahydrofolate => 2-Dehydropantoate + 5,6,7,8-Tetrahydrofolate | cytosol | 2.1.2.11 | - | -
2-dehydropantoate 2-reductase | 2-Dehydropantoate + H+ + NADPH => NADP+ + (R)-Pantoate | cytosol | 1.1.1.169 | WP_010630774.1 or WP_010631581.1 or WP_010631856.1 | -
Pantothenate synthase | Beta-Alanine + ATP + (R)-Pantoate => AMP + H+ + (R)-Pantothenate + Diphosphate | cytosol | 6.3.2.1 | - | -
Pantothenate kinase | ATP + (R)-Pantothenate => D-4'-Phosphopantothenate + ADP + H+ | cytosol | 2.7.1.33 | WP_010631162.1 or WP_010632656.1 | -
NAD diphosphatase | H2O + NAD+ => AMP + 2 H+ + NMN | cytosol | 3.6.1.9 | WP_010632506.1 | -
Nicotinamide-nucleotide adenylyltransferase | ATP + H+ + NMN => NAD+ + Diphosphate | cytosol | 2.7.7.18 | WP_010630256.1 | -
NAD kinase | ATP + NAD+ => ADP + H+ + NADP+ | cytosol | 2.7.1.23 | WP_010631303.1 | -
NADP phosphatase | H2O + NADP+ => NAD+ + Phosphate | cytosol | 3.1.3.- | - | -
NAD synthase (nh3) | ATP + Deamino-NAD+ + Ammonium => AMP + H+ + NAD+ + Diphosphate | cytosol | 6.3.1.5 | WP_010631232.1 | -
Nicotinamidase | H2O + Nicotinamide => Nicotinate + Ammonium | cytosol | 3.5.1.19 | WP_010631607.1 | -
Phosphopantothenoylcysteine decarboxylase | N-((R)-4-Phosphopantothenoyl)-L-cysteine + H+ => CO2 + Pantetheine 4'-phosphate | cytosol | 4.1.1.36 | WP_010631001.1 | -
Pantetheine-phosphate adenylyltransferase | ATP + H+ + Pantetheine 4'-phosphate => Dephospho-CoA + Diphosphate | cytosol | 2.7.7.3 | WP_010631047.1 | -
Dephospho-CoA kinase | ATP + Dephospho-CoA => ADP + CoA + H+ | cytosol | 2.7.1.24 | WP_010630410.1 | -
Ribosylnicotinamide kinase | ATP + N Ribosylnicotinamide C11H15N2O5 => ADP + H+ + NMN | cytosol | 2.7.1.22 | WP_010632463.1 | -
O-succinylbenzoate-CoA synthase | 2-Succinyl-6-hydroxy-2,4-cyclohexadiene-1-carboxylate => H2O + O-Succinylbenzoate | cytosol | 4.2.1.113 | WP_010631221.1 | -
O-succinylbenzoate-CoA ligase | ATP + CoA + O-Succinylbenzoate => AMP + Diphosphate + O-Succinylbenzoyl-CoA | cytosol | 6.2.1.26 | WP_018962191.1 | -
Naphthoate synthase | O-Succinylbenzoyl-CoA => CoA + 1,4-Dihydroxy-2-naphthoate | cytosol | 4.1.3.36 | WP_010631722.1 | -
Alanine transaminase | L-Alanine + Pyridoxal 5'-phosphate => Pyridoxamine 5'-phosphate + Pyruvate | cytosol | - | - | -
Pyridoxamine 5'-phosphate oxidase | H2O + O2 + Pyridoxamine 5'-phosphate => Hydrogen peroxide + Ammonium + Pyridoxal 5'-phosphate | cytosol | 1.4.3.5 | WP_010632388.1 | -
Coproporphyrinogen oxidase (O2 required) | Coproporphyrinogen III + 2 H+ + O2 => 2 CO2 + 2 H2O + Protoporphyrinogen IX | cytosol | 1.3.3.3 | WP_010632232.1 | -
Protoporphyrinogen oxidase (aerobic) | 1.5 O2 + Protoporphyrinogen IX => 3 H2O + Protoporphyrin | cytosol | 1.3.3.4 | WP_010630634.1 or WP_010631772.1 or WP_018962324.1 | -
Ferrochelatase | Fe2+ + Protoporphyrin => 2 H+ + Protoheme | cytosol | 4.99.1.1 | WP_010631810.1 | -
Protoporphyrinogen oxidase (anaerobic) | 3 Fumarate + Protoporphyrinogen IX => Protoporphyrin + 3 Succinate | cytosol | 1.3.3.4 | WP_018962324.1 | -
Glutamate-1-semialdehyde aminotransferase | L-Glutamate 1-semialdehyde <=> 5-Amino-4-oxopentanoate | cytosol | 5.4.3.8 | WP_010630346.1 or WP_010632915.1 | -
Porphobilinogen synthase | 2 5-Amino-4-oxopentanoate => H+ + 2 H2O + Porphobilinogen | cytosol | 4.2.1.24 | WP_010631147.1 | -
Hydroxymethylbilane synthase | H2O + 4 Porphobilinogen => Hydroxymethylbilane + 4 Ammonium | cytosol | 4.3.1.8 | WP_010631145.1 | -
Uroporphyrinogen-III synthase | Hydroxymethylbilane => H2O + Uroporphyrinogen III | cytosol | 4.2.1.75 | WP_010631146.1 | -
Uroporphyrinogen decarboxylase (uroporphyrinogen III) | 4 H+ + Uroporphyrinogen III => 4 CO2 + Coproporphyrinogen III | cytosol | 4.1.1.37 | WP_010631149.1 | -
Glutamyl-tRNA reductase | L-Glutamyl-tRNA(Glu) + H+ + NADPH => L-Glutamate 1-semialdehyde + NADP+ + TRNA (Glu) | cytosol | 1.2.1.70 | WP_010631144.1 | -
Glutamyl-tRNA synthetase | ATP + L-Glutamate + TRNA (Glu) => AMP + L-Glutamyl-tRNA(Glu) + Diphosphate | cytosol | 6.1.1.24 | WP_010632243.1 | -

Genes: WP_010632003.1, WP_010632387.1, WP_010630274.1, WP_010631718.1, WP_010632526.1, WP_010632678.1, WP_010631664.1, WP_010632232.1, WP_010632524.1, WP_010631246.1, WP_010630339.1, WP_010632123.1, WP_010631966.1, WP_010631648.1, WP_010632203.1, WP_010631346.1, WP_010631637.1, WP_010632117.1, WP_010632884.1, WP_010630410.1, WP_010630774.1, WP_010631581.1, WP_010631856.1, WP_010630923.1, WP_010631964.1, WP_010631810.1, WP_010630910.1, WP_010632000.1, WP_010630346.1, WP_010632915.1, WP_010631144.1, WP_010632243.1, WP_010631656.1, WP_010630303.1, WP_010631122.1, WP_010631145.1, WP_010630710.1, WP_010631123.1, WP_018962170.1, WP_010631428.1, WP_010632196.1, WP_010632242.1, WP_010632241.1, WP_010632506.1, WP_010631303.1, WP_010631232.1, WP_010630256.1, WP_010631607.1, WP_010631722.1, WP_010631162.1, WP_010632656.1, WP_010631147.1, WP_010631001.1, WP_010630634.1, WP_010631772.1, WP_018962324.1, WP_010631047.1, WP_010632388.1, WP_010632523.1, WP_010632525.1, WP_010632463.1, WP_018962191.1, WP_010631221.1, WP_010630448.1, WP_010631121.1, WP_010631146.1, WP_010631149.1

Subsystem: Cofactor and Prosthetic Group Biosynthesis